Organism: Oryza sativa ssp. japonica
Source: MapMan bin assignment (PLAZA 5.0)

Essential co-factor components (12):
LOC4324805, LOC4325010, LOC4325601, LOC4333402, LOC4334623, LOC4339764, LOC4340091, LOC4345435, LOC4349304, LOC4349577, LOC4351293, wsl3

Regulatory co-factor components (10):
- LOC4331034 (uncharacterized LOC4331034)
- LOC107278175 (uncharacterized LOC107278175)
- LOC4350378 (protein PEP-RELATED DEVELOPMENT ARRESTED 1 homolog, chloroplastic-like)
- LOC4325759 (protein OSB2, chloroplastic)
- LOC4324255 (protein PLASTID TRANSCRIPTIONALLY ACTIVE 7)
- LOC4336393 (protein disulfide isomerase pTAC5, chloroplastic)
- LOC4338302 (protein PLASTID TRANSCRIPTIONALLY ACTIVE 16, chloroplastic)
- LOC4336869 (uncharacterized LOC4336869)
- LOC4346938 (Protein PLASTID REDOX INSENSITIVE 2, chloroplastic)
- LOC4334632 (uncharacterized LOC4334632)

MapMan bin: RNA biosynthesis > organelle machinery > RNA polymerase activities > plastid-encoded RNA polymerase (PEP) complex
Identifier: 15.6.1.2
Parent bin: RNA biosynthesis > organelle machinery > RNA polymerase activities
Child terms with annotated genes: RNA biosynthesis > organelle machinery > RNA polymerase activities > plastid-encoded RNA polymerase (PEP) complex > essential co-factor components (12); RNA biosynthesis > organelle machinery > RNA polymerase activities > plastid-encoded RNA polymerase (PEP) complex > regulatory co-factor components (10)
